676761364 targets
Sisymbrium irio, PlantRegMap

Method: promoter motif matches that lie in conserved elements or pass the FunTFBS conservation filter

Targets with a functional binding site (FunTFBS) (255):
676726914, 676744438, 676772022, 676781214, 676727914, 676718162, 676747666, 676709864, 676742816, 676753734, 676723374, 676740438, 676794532, 676738180, 676789930, 676713256, 676758536, 676759784, 676736888, 676735048, 676708192, 676781040, 676754090, 676760616, 676786270,
676718262, 676765568, 676751064, 676763202, 676775160, 676725356, 676757012, 676728738, 676734718, 676764026, 676749264, 676758540, 676760530, 676736758, 676752652, 676773272, 676726506, 676791678, 676732510, 676748564, 676730956, 676779344, 676782484, 676721114, 676789170,
676742882, 676784646, 676733414, 676749394, 676749920, 676776922, 676756418, 676755744, 676727554, 676742498, 676730982, 676756358, 676765222, 676749132, 676731172, 676744836, 676759114, 676779368, 676737124, 676718048, 676789270, 676736358, 676764306, 676778716, 676726966,
676713536, 676780144, 676752590, 676738684, 676730122, 676726786, 676727606, 676751642, 676789492, 676709774, 676774778, 676717784, 676763716, 676754974, 676741686, 676724544, 676760768, 676742310, 676738760, 676781642, 676711278, 676735776, 676758498, 676721566, 676749576,
676752232, 676752266, 676714818, 676713732, 676760602, 676715240, 676780710, 676793338, 676720766, 676733558, 676732820, 676791856, 676736714, 676759826, 676717786, 676730016, 676731736, 676721280, 676786740, 676734672, 676769492, 676718260, 676753440, 676749902, 676726916,
676754666, 676794198, 676728398, 676713540, 676743006, 676754168, 676754822, 676780996, 676746528, 676742956, 676774286, 676751582, 676773162, 676757040, 676764586, 676793986, 676760592, 676745758, 676777650, 676786738, 676716754, 676779014, 676781336, 676742312, 676713318,
676742400, 676785942, 676753442, 676734356, 676717838, 676719390, 676732460, 676733346, 676789022, 676742204, 676731756, 676731174, 676736816, 676748094, 676780928, 676725614, 676782668, 676765756, 676731362, 676708858, 676779848, 676739528, 676792098, 676761502, 676794188,
676725992, 676738758, 676752212, 676753638, 676791034, 676711916, 676782292, 676725958, 676752814, 676733556, 676784414, 676713542, 676748440, 676749250, 676775576, 676789978, 676755282, 676765220, 676784684, 676737786, 676743996, 676729538, 676766298, 676776066, 676738682,
676754976, 676744188, 676773874, 676709780, 676728400, 676718176, 676753696, 676742478, 676786632, 676766672, 676728538, 676746660, 676718962, 676749252, 676751644, 676744648, 676762004, 676731364, 676759726, 676758480, 676753230, 676753404, 676751680, 676751094, 676745184,
676721282, 676791036, 676737374, 676752174, 676782414, 676760700, 676720670, 676726056, 676743834, 676729282, 676740104, 676735908, 676736712, 676792538, 676757282, 676726848, 676780794, 676719176, 676742240, 676726784, 676789490, 676726528, 676772208, 676717844, 676779326,
676780194, 676744066, 676779328, 676745760, 676716628

Targets with a motif in a conserved element (398):
676708216, 676708300, 676708472, 676708700, 676708846, 676709008, 676709252, 676709380, 676709528, 676709536, 676709764, 676709886, 676710054, 676710082, 676710656, 676710728, 676710942, 676711390, 676712592, 676712756, 676713106, 676713262, 676713568, 676713916, 676714166,
676714204, 676714282, 676714700, 676714758, 676714902, 676715040, 676715410, 676715450, 676716568, 676716674, 676717114, 676717696, 676717756, 676717776, 676717996, 676718016, 676718060, 676718078, 676718152, 676718254, 676718282, 676718284, 676718940, 676719434, 676719664,
676720504, 676720588, 676720638, 676721088, 676721118, 676721130, 676721218, 676721290, 676721544, 676721676, 676722088, 676722186, 676723036, 676723092, 676723216, 676723306, 676723342, 676723384, 676723456, 676723544, 676723916, 676724630, 676725064, 676725448, 676725678,
676725724, 676725860, 676725862, 676725944, 676726496, 676726736, 676726788, 676726910, 676726940, 676726942, 676727018, 676727080, 676727132, 676727278, 676727320, 676727428, 676727540, 676727542, 676727640, 676727644, 676727942, 676728368, 676728464, 676728466, 676728508,
676729090, 676729274, 676729424, 676729426, 676729606, 676729626, 676729636, 676729654, 676729698, 676729704, 676729840, 676730022, 676730454, 676730476, 676730644, 676730658, 676730690, 676731750, 676732860, 676732988, 676733418, 676733492, 676733552, 676734336, 676734626,
676734648, 676734814, 676734830, 676734870, 676734986, 676734988, 676734990, 676735076, 676735084, 676735604, 676736546, 676736570, 676736628, 676736630, 676737092, 676737144, 676737340, 676737440, 676737536, 676737678, 676737766, 676737772, 676737854, 676738040, 676738044,
676738164, 676738826, 676739166, 676739252, 676739618, 676739644, 676739646, 676740146, 676740186, 676740268, 676741146, 676741380, 676741402, 676741430, 676741464, 676741668, 676741742, 676742124, 676742220, 676742348, 676742376, 676742396, 676742942, 676742960, 676743048,
676743462, 676743508, 676743524, 676743532, 676743616, 676743798, 676743964, 676743980, 676744006, 676744262, 676744318, 676744608, 676744610, 676744880, 676744882, 676745224, 676745254, 676745650, 676745698, 676745812, 676745912, 676746178, 676746534, 676746668, 676747016,
676747200, 676747468, 676747562, 676747668, 676747672, 676748092, 676748134, 676748266, 676748270, 676748312, 676748314, 676748566, 676748974, 676749056, 676749338, 676749428, 676749544, 676749644, 676749908, 676750578, 676750672, 676750776, 676751494, 676751652, 676751766,
676751790, 676751934, 676751982, 676752318, 676752354, 676752504, 676752558, 676752688, 676752754, 676753142, 676753242, 676753436, 676753546, 676753586, 676753630, 676753668, 676753718, 676753758, 676753844, 676753916, 676754234, 676754250, 676754380, 676754472, 676754776,
676755358, 676755380, 676755902, 676755912, 676755942, 676755990, 676756222, 676756738, 676756752, 676756756, 676756870, 676757042, 676757086, 676757286, 676757422, 676757424, 676757426, 676757450, 676757718, 676758422, 676758922, 676759084, 676759204, 676759408, 676759458,
676759466, 676759610, 676759842, 676759844, 676759908, 676760280, 676760820, 676762196, 676762530, 676762810, 676763538, 676763540, 676763550, 676763898, 676764024, 676764118, 676764136, 676764326, 676764340, 676764420, 676764424, 676764884, 676764914, 676764934, 676764966,
676765088, 676765102, 676765168, 676765352, 676765824, 676765826, 676765942, 676766336, 676766420, 676767216, 676767264, 676767492, 676767842, 676769098, 676769118, 676770230, 676771530, 676772270, 676772284, 676772308, 676772542, 676772726, 676772790, 676773192, 676773230,
676773256, 676773258, 676773520, 676773730, 676773860, 676774328, 676775832, 676775906, 676775994, 676775998, 676776114, 676777130, 676779204, 676779278, 676779288, 676779770, 676780692, 676780694, 676780804, 676780806, 676780888, 676781332, 676781424, 676781470, 676781488,
676781490, 676781684, 676781754, 676781924, 676782058, 676782210, 676782306, 676782328, 676782456, 676784150, 676784456, 676784482, 676784484, 676784564, 676784622, 676784652, 676784654, 676784678, 676785206, 676785236, 676785250, 676785260, 676786186, 676786376, 676786622,
676788198, 676788854, 676788878, 676788960, 676789042, 676789090, 676789092, 676789318, 676789320, 676789350, 676789580, 676789940, 676790194, 676790680, 676790832, 676791020, 676791506, 676791986, 676792434, 676792480, 676792930, 676793720, 676794036
